Murein Biosynthesis in Flavobacterium granuli DSM 19729
Subsystem of EMBL GEMs Flavobacterium granuli DSM 19729, a genome-scale metabolic model of Flavobacterium granuli DSM 19729. It holds 10 reactions and 4 genes.
The model file names no subsystems; reactions are grouped by the subsystem or pathway that their identifiers have in BiGG, VMH, KEGG or MetaCyc, so a group may be only a fragment of its pathway.

1. N-Acetylneuraminate pyruvate-lyase, EC 2.5.1.56
   N-Acetyl-D-mannosamine + H2O + Phosphoenolpyruvate => N-Acetylneuraminate + Phosphate  (cytosol)

2. Murein D,D-carboxypeptidase (murein5p3p) (periplasm), EC 3.4.16.4
   H2O + Two linked disacharide pentapeptide and tripeptide murein units (uncrosslinked, middle of chain) => D-Alanine + Two linked disacharide tetrapeptide and tripeptide murein units (uncrosslinked, middle of chain)  (periplasm)

3. Murein polymerizing transglycosylase
   2 Undecaprenyl-diphospho-N-acetylmuramoyl-(N-acetylglucosamine)-L-ala-D-glu-meso-2,6-diaminopimeloyl-D-ala-D-ala [cytosol] => 2 H+ [cytosol] + 2 Undecaprenyl diphosphate [cytosol] + Two linked disacharide pentapeptide murein units (uncrosslinked, middle of chain) [periplasm]
   Genes: WP_072940191.1 or WP_072942584.1

4. Murein crosslinking transpeptidase 1A:(A2pm->D-ala) (periplasm)
   Two linked disacharide pentapeptide murein units (uncrosslinked, middle of chain) => D-Alanine + Two disacharide linked murein units, pentapeptide crosslinked tetrapeptide (A2pm->D-ala) (middle of chain)  (periplasm)
   Genes: WP_072943605.1

5. Murein D,D-carboxypeptidase (murein5px4p) (periplasm), EC 3.4.16.4
   H2O + Two disacharide linked murein units, pentapeptide crosslinked tetrapeptide (A2pm->D-ala) (middle of chain) => D-Alanine + Two disacharide linked murein units, tetrapeptide corsslinked tetrapeptide (A2pm->D-ala) (middle of chain)  (periplasm)

6. Murein crosslinking transpeptidase 1B:(A2pm->A2pm) (periplasm)
   Two linked disacharide pentapeptide murein units (uncrosslinked, middle of chain) => D-Alanyl-D-alanine + Two disacharide linked murein units, pentapeptide corsslinked tripeptide (A2pm->A2pm) (middle of chain)  (periplasm)
   Genes: WP_072943605.1

7. Murein L,D-carboxypeptidase (murein5px3p) (periplasm), EC 3.4.17.13
   H2O + Two disacharide linked murein units, pentapeptide corsslinked tripeptide (A2pm->A2pm) (middle of chain) => D-Alanyl-D-alanine + Two disacharide linked murein units, tripeptide crosslinked tripeptide (A2pm->A2pm) (middle of chain)  (periplasm)

8. Murein polymerizing transglycosylase 2 (three linked units)
   Undecaprenyl-diphospho-N-acetylmuramoyl-(N-acetylglucosamine)-L-ala-D-glu-meso-2,6-diaminopimeloyl-D-ala-D-ala [cytosol] + Two linked disacharide pentapeptide murein units (uncrosslinked, middle of chain) [periplasm] => H+ [cytosol] + Undecaprenyl diphosphate [cytosol] + Three linked disacharide pentapeptide murein units (uncrosslinked, middle of chain) [periplasm]
   Genes: WP_072940082.1

9. Murein crosslinking transpeptidase 1A:(A2pm->D-ala) (periplasm)
   Three linked disacharide pentapeptide murein units (uncrosslinked, middle of chain) => 2 D-Alanine + Three disacharide linked murein units (pentapeptide crosslinked tetrapeptide (A2pm->D-ala) tetrapeptide corsslinked tetrapeptide (A2pm->D-ala)) (middle of chain)  (periplasm)
   Genes: WP_072943605.1

10. Murein D,D-carboxypeptidase (murein5px4px4p) (periplasm), EC 3.4.16.4
   H2O + Three disacharide linked murein units (pentapeptide crosslinked tetrapeptide (A2pm->D-ala) tetrapeptide corsslinked tetrapeptide (A2pm->D-ala)) (middle of chain) => D-Alanine + Three disacharide linked murein units (tetrapeptide crosslinked tetrapeptide (A2pm->D-ala) & tetrapeptide corsslinked tetrapeptide (A2pm->D-ala)) (middle of chain)  (periplasm)

Genes: WP_072943605.1, WP_072940191.1, WP_072942584.1, WP_072940082.1